A KEGG organism pathway
Organism: Bacillus kandeliae (Prokaryotes > Bacteria > Bacilli > Bacillus)
Genes are placed on KEGG's reference pathway by orthology. The organism may not use every step.
Only part of this genome's gene assignments is listed here.

[Reactions]
- Anthraniloyl-CoA => 2-Methylquinolin-4-ol. Anthraniloyl-CoA + 2 Malonyl-CoA <=> 2-Methylquinolin-4-ol + 3 CO2 + 3 CoA (R12049, EC 2.3.1.-). Catalysed by acyl carrier protein: acpP (WDJ61_06660).

Name of this pathway: Biosynthesis of various antibiotics - Bacillus kandeliae
KEGG pathway bkn00998
Class: Metabolism > Biosynthesis of other secondary metabolites
